# HTR1D
Organism: Ovis aries

Ligands in cell-cell communication lists:
S100A10: listed by ConnectomeDB2025; inferred from the human pair; PMID 19211900